Pathway: Histidine metabolism - Rhodoferax sp. WC2427
KEGG pathway rhof00340
Organism: Rhodoferax sp. WC2427 (Prokaryotes > Bacteria > Betaproteobacteria > Rhodoferax)
Genes are placed on KEGG's reference pathway by orthology. The organism may not use every step.
Class: Metabolism > Amino acid metabolism

Histidine biosynthesis, PRPP => histidine (module M00026, complete in this genome)
1) 5-Phospho-alpha-D-ribose 1-diphosphate <=> 1-(5-Phospho-D-ribosyl)-ATP. 1-(5-Phospho-D-ribosyl)-ATP + Diphosphate <=> ATP + 5-Phospho-alpha-D-ribose 1-diphosphate (R01071, EC 2.4.2.17). Catalysed by ATP phosphoribosyltransferase: hisG (AB3G31_03500); ATP phosphoribosyltransferase regulatory subunit: AB3G31_09295.
2) 1-(5-Phospho-D-ribosyl)-ATP => Phosphoribosyl-AMP. 1-(5-Phospho-D-ribosyl)-ATP + H2O <=> Phosphoribosyl-AMP + Diphosphate (R04035, EC 3.6.1.31). Catalysed by phosphoribosyl-ATP pyrophosphohydrolase: AB3G31_04220.
3) Phosphoribosyl-AMP => 5-(5-Phospho-D-ribosylaminoformimino)-1-(5-phosphoribosyl)-imidazole-4-carboxamide. Phosphoribosyl-AMP + H2O <=> 5-(5-Phospho-D-ribosylaminoformimino)-1-(5-phosphoribosyl)-imidazole-4-carboxamide (R04037, EC 3.5.4.19). Catalysed by phosphoribosyl-AMP cyclohydrolase: hisI (AB3G31_04215).
4) 5-(5-Phospho-D-ribosylaminoformimino)-1-(5-phosphoribosyl)-imidazole-4-carboxamide <=> N-(5'-Phospho-D-1'-ribulosylformimino)-5-amino-1-(5''-phospho-D-ribosyl)-4-imidazolecarboxamide (R04640, EC 5.3.1.16). Catalysed by phosphoribosylformimino-5-aminoimidazole carboxamide ribotide isomerase: hisA (AB3G31_16940).
5) N-(5'-Phospho-D-1'-ribulosylformimino)-5-amino-1-(5''-phospho-D-ribosyl)-4-imidazolecarboxamide => D-erythro-1-(Imidazol-4-yl)glycerol 3-phosphate. N-(5'-Phospho-D-1'-ribulosylformimino)-5-amino-1-(5''-phospho-D-ribosyl)-4-imidazolecarboxamide + L-Glutamine <=> D-erythro-1-(Imidazol-4-yl)glycerol 3-phosphate + 1-(5'-Phosphoribosyl)-5-amino-4-imidazolecarboxamide + L-Glutamate (R04558, EC 4.3.2.10). Catalysed by imidazole glycerol-phosphate synthase subunit HisF: hisF (AB3G31_16930); imidazole glycerol-phosphate synthase subunit HisH: hisH (AB3G31_16945).
6) D-erythro-1-(Imidazol-4-yl)glycerol 3-phosphate => 3-(Imidazol-4-yl)-2-oxopropyl phosphate. D-erythro-1-(Imidazol-4-yl)glycerol 3-phosphate <=> 3-(Imidazol-4-yl)-2-oxopropyl phosphate + H2O (R03457, EC 4.2.1.19). Catalysed by imidazoleglycerol-phosphate dehydratase: hisB (AB3G31_16950).
7) 3-(Imidazol-4-yl)-2-oxopropyl phosphate <=> L-Histidinol phosphate. L-Histidinol phosphate + 2-Oxoglutarate <=> 3-(Imidazol-4-yl)-2-oxopropyl phosphate + L-Glutamate (R03243, EC 2.6.1.9). Catalysed by histidinol-phosphate aminotransferase: hisC (AB3G31_07520), AB3G31_14180, hisC (AB3G31_16955).
8) L-Histidinol phosphate => L-Histidinol. Reaction R03013. No gene is listed for this step.
9) L-Histidinol => L-Histidinal. L-Histidinol + NAD+ <=> L-Histidinal + NADH + H+ (R03012, EC 1.1.1.23). Catalysed by histidinol dehydrogenase: hisD (AB3G31_03505).
10) L-Histidinal => L-Histidine. L-Histidinal + H2O + NAD+ <=> L-Histidine + NADH + H+ (R01163, EC 1.1.1.23). Catalysed by histidinol dehydrogenase: hisD.

Histidine degradation, histidine => N-formiminoglutamate => glutamate (module M00045, complete in this genome)
1) L-Histidine => Urocanate. L-Histidine <=> Urocanate + Ammonia (R01168, EC 4.3.1.3). Catalysed by histidine ammonia-lyase: hutH (AB3G31_14445), hutH (AB3G31_19790).
2) Urocanate => 4-Imidazolone-5-propanoate. 4-Imidazolone-5-propanoate <=> Urocanate + H2O (R02914, EC 4.2.1.49). Catalysed by urocanate hydratase: hutU (AB3G31_19785).
3) 4-Imidazolone-5-propanoate => N-Formimino-L-glutamate. 4-Imidazolone-5-propanoate + H2O <=> N-Formimino-L-glutamate (R02288, EC 3.5.2.7). Catalysed by imidazolonepropionase: hutI (AB3G31_19800).
4) N-Formimino-L-glutamate => N-Formyl-L-glutamate. N-Formimino-L-glutamate + H2O <=> N-Formyl-L-glutamate + Ammonia (R02286, EC 3.5.3.13). Catalysed by formimidoylglutamate deiminase: AB3G31_19805.
5) N-Formyl-L-glutamate => L-Glutamate. N-Formyl-L-glutamate + H2O <=> Formate + L-Glutamate (R00525, EC 3.5.1.68). Catalysed by N-formylglutamate deformylase: hutG (AB3G31_16830), hutG (AB3G31_19810).

Modules complete in this genome
* Histidine biosynthesis, PRPP => histidine (M00026)
* Histidine degradation, histidine => N-formiminoglutamate => glutamate (M00045)
